Organism: Chenopodium quinoa
Source: MapMan bin assignment (MapMan store resource 546)

Regulatory protein (2):
aur62000376-ra, aur62006731-ra

Regulatory protein (2):
aur62006736-ra, aur62000381-ra

Regulatory protein (2):
aur62000173-ra, aur62039838-ra

MapMan bin: Photosynthesis > photophosphorylation > photosystem II > photosynthetic acclimation > non-photochemical quenching (NPQ) > qH-type antenna quenching
Identifier: 1.1.1.5.3.2
Parent bin: Photosynthesis > photophosphorylation > photosystem II > photosynthetic acclimation > non-photochemical quenching (NPQ)
Child terms with annotated genes: Photosynthesis > photophosphorylation > photosystem II > photosynthetic acclimation > non-photochemical quenching (NPQ) > qH-type antenna quenching > regulatory protein (LCNP) (2); Photosynthesis > photophosphorylation > photosystem II > photosynthetic acclimation > non-photochemical quenching (NPQ) > qH-type antenna quenching > regulatory protein (SOQ1) (2); Photosynthesis > photophosphorylation > photosystem II > photosynthetic acclimation > non-photochemical quenching (NPQ) > qH-type antenna quenching > regulatory protein (ROQH1) (2)
